MapMan bin: Protein biosynthesis > ribosome biogenesis > large ribosomal subunit (LSU) > LSU processome > pre-60S ribosomal subunit nuclear assembly > assembly factor (SMO4)
Species: Chenopodium quinoa
Database: MapMan bin assignment (PLAZA 5.0)
Identifier: 17.1.2.2.1.8
Parent bin: Protein biosynthesis > ribosome biogenesis > large ribosomal subunit (LSU) > LSU processome > pre-60S ribosomal subunit nuclear assembly

Genes assigned to this bin (2):
- AUR62012335
- LOC110699370 (ribosome biogenesis protein NOP53-like)
